# Bacterial secretion system - Vreelandella aquamarina Althf1
KEGG pathway haxi03070
Organism: Vreelandella aquamarina Althf1 (Prokaryotes > Bacteria > other Gammaproteobacteria > Vreelandella)
Projected from a reference pathway through KEGG orthologs, so not all of it need apply to this organism.
Class: Environmental Information Processing > Membrane transport

Genes:
- HAALTHF_48290n: hypothetical protein [K12340]
- HAALTHF_05070n: hypothetical protein [K03223]
- secD (HAALTHF_54900n): protein translocase subunit SecD [K03072]
- HAALTHF_54910n: hypothetical protein [K03074]
- HAALTHF_54920n: hypothetical protein [K03074]
- secE (HAALTHF_06510n): protein translocase subunit SecE [K03073]
- HAALTHF_06100n: hypothetical protein [K03076]
- yajC (HAALTHF_54880n): preprotein translocase subunit YajC [K03210]
- HAALTHF_09320n: hypothetical protein [K03217]
- HAALTHF_09330n: hypothetical protein [K03217]
- HAALTHF_32600n: hypothetical protein [K03070; EC 7.4.2.8]
- HAALTHF_01890n: hypothetical protein [K03110]
- secB (HAALTHF_08700n): protein-export protein SecB [K03071]
- HAALTHF_02260n: hypothetical protein [K03106; EC 3.6.5.4]
- HAALTHF_19260n: hypothetical protein [K03117]
- tatC (HAALTHF_19250n): Sec-independent protein translocase protein TatC [K03118]
